Glycolysis / Gluconeogenesis - Bacillus paramobilis
KEGG pathway bpam00010
Organism: Bacillus paramobilis (Prokaryotes > Bacteria > Bacilli > Bacillus)
Projected from a reference pathway through KEGG orthologs, so not all of it need apply to this organism.
Only part of this genome's gene assignments is listed here.
Class: Metabolism > Carbohydrate metabolism

Gluconeogenesis, oxaloacetate => fructose-6P (module M00003, complete in this genome):
1. Oxaloacetate => Phosphoenolpyruvate. ATP + Oxaloacetate <=> ADP + Phosphoenolpyruvate + CO2 (R00341, EC 4.1.1.49). Catalysed by phosphoenolpyruvate carboxykinase (ATP): pckA (AABL52_03655).
2. Phosphoenolpyruvate <=> 2-Phospho-D-glycerate. 2-Phospho-D-glycerate <=> Phosphoenolpyruvate + H2O (R00658, EC 4.2.1.11). Catalysed by enolase 1/2/3: eno (AABL52_01905).
3. 2-Phospho-D-glycerate <=> 3-Phospho-D-glycerate (R01518, EC 5.4.2.12). Catalysed by 2,3-bisphosphoglycerate-independent phosphoglycerate mutase: gpmI (AABL52_01900).
4. 3-Phospho-D-glycerate <=> 3-Phospho-D-glyceroyl phosphate. Reaction R01512.
5. 3-Phospho-D-glyceroyl phosphate <=> D-Glyceraldehyde 3-phosphate. D-Glyceraldehyde 3-phosphate + Orthophosphate + NAD+ <=> 3-Phospho-D-glyceroyl phosphate + NADH + H+ (R01061, EC 1.2.1.12, 1.2.1.59). Catalysed by glyceraldehyde 3-phosphate dehydrogenase (phosphorylating): gap (AABL52_01885); glyceraldehyde-3-phosphate dehydrogenase (NAD(P)+) (phosphorylating): AABL52_04620. Alternatively: D-Glyceraldehyde 3-phosphate + Orthophosphate + NADP+ <=> 3-Phospho-D-glyceroyl phosphate + NADPH + H+ (R01063, EC 1.2.1.59). Catalysed by glyceraldehyde-3-phosphate dehydrogenase (NAD(P)+) (phosphorylating): AABL52_04620.
6. D-Glyceraldehyde 3-phosphate <=> Glycerone phosphate (R01015, EC 5.3.1.1). Catalysed by triosephosphate isomerase (TIM): tpiA (AABL52_01895).
7. Glycerone phosphate + D-Glyceraldehyde 3-phosphate <=> D-Fructose 1,6-bisphosphate. Reaction R01068.
8. D-Fructose 1,6-bisphosphate => D-Fructose 6-phosphate. D-Fructose 1,6-bisphosphate + H2O <=> D-Fructose 6-phosphate + Orthophosphate (R00762, EC 3.1.3.11). Catalysed by fructose-1,6-bisphosphatase II: glpX (AABL52_00865), glpX (AABL52_02630).

Further reactions:
  D-Fructose 6-phosphate => D-Fructose 1,6-bisphosphate. ATP + D-Fructose 6-phosphate <=> ADP + D-Fructose 1,6-bisphosphate (R00756, EC 2.7.1.11). Catalysed by 6-phosphofructokinase 1: pfkA (AABL52_04540).
  Pyruvate <=> Acetyl-CoA. 2 Reduced ferredoxin + Acetyl-CoA + CO2 + 2 H+ <=> 2 Oxidized ferredoxin + Pyruvate + CoA (R01196, EC 1.2.7.11). Catalysed by 2-oxoglutarate/2-oxoacid ferredoxin oxidoreductase subunit alpha: AABL52_08630.
  Pyruvate + Thiamin diphosphate => 2-(alpha-Hydroxyethyl)thiamine diphosphate. Pyruvate + Thiamin diphosphate <=> 2-(alpha-Hydroxyethyl)thiamine diphosphate + CO2 (R00014, EC 1.2.4.1). Catalysed by pyruvate dehydrogenase E1 component subunit alpha: pdhA (AABL52_07620); pyruvate dehydrogenase E1 component subunit beta: pdhB (AABL52_07625).
  2-(alpha-Hydroxyethyl)thiamine diphosphate + Enzyme N6-(lipoyl)lysine <=> [Dihydrolipoyllysine-residue acetyltransferase] S-acetyldihydrolipoyllysine + Thiamin diphosphate (R03270, EC 1.2.4.1). Catalysed by pyruvate dehydrogenase E1 component subunit alpha: pdhA; pyruvate dehydrogenase E1 component subunit beta: pdhB.
  Enzyme N6-(dihydrolipoyl)lysine <=> Enzyme N6-(lipoyl)lysine. Enzyme N6-(dihydrolipoyl)lysine + NAD+ <=> Enzyme N6-(lipoyl)lysine + NADH + H+ (R07618, EC 1.8.1.4). Catalysed by dihydrolipoyl dehydrogenase: lpdA (AABL52_06635), lpdA (AABL52_07635), lpdA (AABL52_13545).
  D-Glyceraldehyde 3-phosphate => 3-Phospho-D-glycerate. D-Glyceraldehyde 3-phosphate + NADP+ + H2O <=> 3-Phospho-D-glycerate + NADPH + H+ (R01058, EC 1.2.1.9). Catalysed by glyceraldehyde-3-phosphate dehydrogenase (NADP+): gapN (AABL52_22720).
  Ethanol <=> Acetaldehyde. Ethanol + NAD+ <=> Acetaldehyde + NADH + H+ (R00754, EC 1.1.1.1). Catalysed by acetaldehyde dehydrogenase / alcohol dehydrogenase: adhE (AABL52_05605).
  D-Glucose => alpha-D-Glucose 6-phosphate. Protein N(pi)-phospho-L-histidine + D-Glucose <=> Protein histidine + alpha-D-Glucose 6-phosphate (R02738, EC 2.7.1.199). Catalysed by glucose PTS system EIICBA or EIICB component: ptsG (AABL52_07205).
  Salicin 6-phosphate => beta-D-Glucose 6-phosphate. Salicin 6-phosphate + H2O <=> Salicyl alcohol + beta-D-Glucose 6-phosphate (R05134, EC 3.2.1.86). Catalysed by 6-phospho-beta-glucosidase: celF (AABL52_01545).
  Arbutin 6-phosphate => beta-D-Glucose 6-phosphate. Arbutin 6-phosphate + H2O <=> Hydroquinone + beta-D-Glucose 6-phosphate (R05133, EC 3.2.1.86). Catalysed by 6-phospho-beta-glucosidase: celF.

Modules complete in this genome:
  Glycolysis, core module involving three-carbon compounds (M00002)
  Gluconeogenesis, oxaloacetate => fructose-6P (M00003)
  Glycolysis (Embden-Meyerhof pathway), glucose => pyruvate (M00001)
